MapMan bin: Cell cycle organisation > mitosis and meiosis > chromosome segregation > kinetochore proteins > NDC80 outer kinetochore complex > component MUN/SPC24
Species: Davidia involucrata
Database: MapMan bin assignment (PLAZA 5.0)
Identifier: 13.3.2.3.2.4
Parent bin: Cell cycle organisation > mitosis and meiosis > chromosome segregation > kinetochore proteins > NDC80 outer kinetochore complex

Genes assigned to this bin (1):
- Dinv08428
